A KEGG organism pathway
Organism: Pseudogemmatithrix spongiicola (Prokaryotes > Bacteria > Gemmatimonadota > Pseudogemmatithrix)
Projected from a reference pathway through KEGG orthologs, so not all of it need apply to this organism.
Only part of this genome's gene assignments is listed here.

Reaction sequence 1 (genes listed for only part of it)
1) D-Fructose 6-phosphate + D-Glyceraldehyde 3-phosphate <=> D-Erythrose 4-phosphate + D-Xylulose 5-phosphate (R01067, EC 2.2.1.1). Catalysed by transketolase: tkt (Strain318_002929).
2) D-Erythrose 4-phosphate + D-Fructose 6-phosphate <=> Sedoheptulose 7-phosphate + D-Glyceraldehyde 3-phosphate. Reaction R08575.
3) Sedoheptulose 7-phosphate + D-Glyceraldehyde 3-phosphate <=> D-Ribose 5-phosphate + D-Xylulose 5-phosphate (R01641, EC 2.2.1.1). Catalysed by transketolase: tkt.
4) D-Xylulose 5-phosphate <=> D-Ribulose 5-phosphate. D-Ribulose 5-phosphate <=> D-Xylulose 5-phosphate (R01529, EC 5.1.3.1). Catalysed by ribulose-phosphate 3-epimerase: rpe (Strain318_000418).
5) D-Ribulose 5-phosphate <=> D-Ribose 5-phosphate. D-Ribose 5-phosphate <=> D-Ribulose 5-phosphate (R01056, EC 5.3.1.6). Catalysed by ribose 5-phosphate isomerase B: rpiB (Strain318_001093).

Reaction sequence 2 (genes listed for only part of it)
1) beta-D-Glucose 6-phosphate => D-Glucono-1,5-lactone 6-phosphate. Reaction R02736 or R10907.
2) D-Glucono-1,5-lactone 6-phosphate => 6-Phospho-D-gluconate. Reaction R02035.
3) 6-Phospho-D-gluconate => D-Ribulose 5-phosphate. Reaction R01528 or R10221.
4) D-Ribulose 5-phosphate <=> D-Xylulose 5-phosphate. Reaction R01529 (rpe), as in step 4 of reaction sequence 1.
5) From the product of step 3: D-Ribulose 5-phosphate <=> D-Ribose 5-phosphate. Reaction R01056 (rpiB), as in step 5 of reaction sequence 1.
6) D-Ribose 5-phosphate + D-Xylulose 5-phosphate <=> Sedoheptulose 7-phosphate + D-Glyceraldehyde 3-phosphate. Reaction R01641 (tkt), as in step 3 of reaction sequence 1.
7) Sedoheptulose 7-phosphate + D-Glyceraldehyde 3-phosphate <=> D-Erythrose 4-phosphate + D-Fructose 6-phosphate. Reaction R08575.
8) D-Erythrose 4-phosphate + D-Xylulose 5-phosphate <=> D-Fructose 6-phosphate + D-Glyceraldehyde 3-phosphate. Reaction R01067 (tkt), as in step 1 of reaction sequence 1.
9) D-Fructose 6-phosphate <=> alpha-D-Glucose 6-phosphate. alpha-D-Glucose 6-phosphate <=> D-Fructose 6-phosphate (R13199, EC 5.3.1.9). Catalysed by glucose-6-phosphate isomerase: Strain318_000879.
10) alpha-D-Glucose 6-phosphate <=> beta-D-Glucose 6-phosphate (R02739, EC 5.3.1.9). Catalysed by glucose-6-phosphate isomerase: Strain318_000879.

Further reactions
- D-Fructose 6-phosphate => D-Fructose 1,6-bisphosphate. ATP + D-Fructose 6-phosphate <=> ADP + D-Fructose 1,6-bisphosphate (R00756, EC 2.7.1.11). Catalysed by ATP-dependent phosphofructokinase / diphosphate-dependent phosphofructokinase: Strain318_002636.
- D-Fructose 6-phosphate <=> D-Fructose 1,6-bisphosphate. Diphosphate + D-Fructose 6-phosphate <=> Orthophosphate + D-Fructose 1,6-bisphosphate (R00764, EC 2.7.1.90). Catalysed by ATP-dependent phosphofructokinase / diphosphate-dependent phosphofructokinase: Strain318_002636.
- D-Fructose 1,6-bisphosphate => D-Fructose 6-phosphate. D-Fructose 1,6-bisphosphate + H2O <=> D-Fructose 6-phosphate + Orthophosphate (R00762, EC 3.1.3.11). Catalysed by fructose-1,6-bisphosphatase I: fbp (Strain318_001306).
- alpha-D-Glucose 6-phosphate <=> beta-D-Fructose 6-phosphate (R02740, EC 5.3.1.9). Catalysed by glucose-6-phosphate isomerase: Strain318_000879.
- D-Glycerate => 2-Phospho-D-glycerate. D-Glycerate + ATP <=> 2-Phospho-D-glycerate + ADP (R08572, EC 2.7.1.165). Catalysed by glycerate 2-kinase: Strain318_002432.
- alpha-D-Ribose 1-phosphate <=> D-Ribose 5-phosphate (R01057, EC 5.4.2.2). Catalysed by phosphomannomutase / phosphoglucomutase: Strain318_001493.
- 2-Deoxy-D-ribose 5-phosphate <=> D-Glyceraldehyde 3-phosphate. 2-Deoxy-D-ribose 5-phosphate <=> D-Glyceraldehyde 3-phosphate + Acetaldehyde (R01066, EC 4.1.2.4). Catalysed by deoxyribose-phosphate aldolase: deoC (Strain318_001289).

The pathway described above: Pentose phosphate pathway - Pseudogemmatithrix spongiicola
KEGG pathway pspc00030
Class: Metabolism > Carbohydrate metabolism

Modules complete in this genome
- Pentose phosphate pathway, non-oxidative phase, fructose-6P => ribose-5P (M00007)
